2-deoxy-D-ribose 1-phosphate degradation in Zooshikella ganghwensis

Class: Carbohydrate degradation. Proteins placed by automatic annotation (unreviewed entries).

Sub-pathway: D-glyceraldehyde 3-phosphate and acetaldehyde from 2-deoxy-alpha-D-ribose 1-phosphate
Step 2 of 2: deoxyribose-phosphate aldolase (EC 4.1.2.4). Genes: deoC (B9G39_16145, A0A4P9VS01)
  2-deoxy-D-ribose 5-phosphate = D-glyceraldehyde 3-phosphate + acetaldehyde [RHEA:12821]
